CTP biosynthesis via de novo pathway in Deinococcus psychrotolerans

Class: Pyrimidine metabolism. Proteins placed by automatic annotation (unreviewed entries).

Sub-pathway: UDP from UMP (UMPK route)
Step 1 of 1: UMP kinase (EC 2.7.4.22). Genes: pyrH (EHF33_05835, A0A3G8YAB2)
  UMP + ATP = UDP + ADP [RHEA:24400]

Sub-pathway: CTP from UDP
Step 2 of 2: CTP synthase (glutamine hydrolyzing) (EC 6.3.4.2). Genes: pyrG (EHF33_05875, A0A3G8YB86)
  UTP + L-glutamine + ATP + H2O = CTP + L-glutamate + ADP + phosphate + 2 H(+) [RHEA:26426]
  UTP + NH4(+) + ATP = CTP + ADP + phosphate + 2 H(+) [RHEA:16597]
  L-glutamine + H2O = L-glutamate + NH4(+) [RHEA:15889]
